Mevalonate pathway

Organism: Pistacia vera
Source: Plant Reactome R-PVE-1119615; GO: isoprenoid biosynthetic process (GO:0008299)

Inferred computationally, by protein orthology, from the curated rice pathway; names of forms and residue numbers follow that pathway's proteins.

Parent pathway: Secondary metabolism

Steps, following the curated links (steps without a link are placed after those that make their inputs):

(1) Acetyl-CoA C-acetyltransferase
Reaction: 2 Ac-CoA -> ACA-CoA + CoA-SH
Compartment: cytosol
Catalyst: Homologues of acetyl-CoA acetyltransferase (LOC_OS09G07830.1), acetyl-CoA C-acetyltransferase activity (EC 2.3.1.9)
Where:
  Ac-CoA = acetyl-CoA(4-)
  ACA-CoA = acetoacetyl-CoA(4-)
  CoA-SH = coenzyme A(4-)
  Homologues of acetyl-CoA acetyltransferase (LOC_OS09G07830.1) = any of LOC116132956, LOC116128798
Leads to: step 2

(2) Hydroxymethylglutaryl-CoA synthase
Reaction: ACA-CoA + Ac-CoA + H2O -> bHMG-CoA + CoA-SH
Compartment: cytosol
Catalyst: Homologues of hydroxymethylglutaryl-CoA synthase (LOC_OS03G02710.1), hydroxymethylglutaryl-CoA synthase activity (EC 2.3.3.10)
Where:
  bHMG-CoA = (3S)-3-hydroxy-3-methylglutaryl-CoA(5-)
  Homologues of hydroxymethylglutaryl-CoA synthase (LOC_OS03G02710.1) = any of EVM0013684, LOC116142881
Leads to: step 3

(3) Hydroxymethylglutaryl-CoA reductase (NADPH)
Reaction: bHMG-CoA + 2 NADPH -> CoA-SH + 2 NADP+ + (R)-mevalonate
Compartment: cytosol
Catalyst: Homologues of 3-hydroxy-3-methylglutaryl-coenzyme A reductase (LOC_OS08G40180.1), hydroxymethylglutaryl-CoA reductase (NADPH) activity (EC 1.1.1.34)
Where:
  (R)-mevalonate = mevalonic acid
  Homologues of 3-hydroxy-3-methylglutaryl-coenzyme A reductase (LOC_OS08G40180.1) = any of LOC116127722, LOC116128530, LOC116125840
Leads to: step 4

(4) mevalonate kinase
Reaction: (R)-mevalonate + ATP -> MVA5P + ADP
Compartment: cytosol
Catalyst: LOC116139943, mevalonate kinase activity (EC 2.7.1.36)
Where:
  MVA5P = (R)-5-phosphonatomevalonate(3-)

(5) diphosphomevalonate decarboxylase
Reaction: MVA5PP + ATP -> Pi + CO2 + ADP + IPPP
Compartment: cytosol
Catalyst: LOC116141412, diphosphomevalonate decarboxylase activity (EC 4.1.1.33)
Where:
  MVA5PP = (R)-5-diphosphonatomevalonate(4-)
  IPPP = isopentenyl diphosphate(3-)
Leads on, in another pathway, to: Isopentenyl-diphosphate delta-isomerase (in Methylerythritol phosphate pathway)

(6) isopentenyl-diphosphate delta-isomerase
Reaction: IPPP -> DMAPP
Compartment: plastid stroma
Catalyst: LOC116132921, isopentenyl-diphosphate delta-isomerase activity (EC 5.3.3.2)
Where:
  DMAPP = prenyl diphosphate
Follows, from another pathway: 1-hydroxy-2-methyl-2-(E)-butenyl 4-diphosphate+NAD(P)H+H+->delta3-isopentenyl-PP+NAD(P)++H2O (in Methylerythritol phosphate pathway)

Participating genes (10): EVM0013684, LOC116125840, LOC116127722, LOC116128530, LOC116128798, LOC116132921, LOC116132956, LOC116139943, LOC116141412, LOC116142881